Clusters of the STRING functional association network
Organism: Trifolium pratense
Each line gives the genes, then the name.

L195_g059188, L195_g052472, L195_g052384, L195_g054464, L195_g055990, L195_g057008, L195_g032365, L195_g033212, L195_g038097, L195_g023567, L195_g000532, L195_g009499, L195_g014441 -> Peptidase T2, asparaginase 2, and L-asparagine metabolic process
L195_g059188, L195_g052384, L195_g055990, L195_g057008, L195_g000532, L195_g014441 -> Asparaginase activity, and Asparagine synthase
L195_g052472, L195_g054464, L195_g033212, L195_g023567, L195_g009499 -> L-asparagine metabolic process, and Asparaginase activity
L195_g048300, L195_g055782, L195_g034203, L195_g031273, L195_g042580 -> Glutamate decarboxylase, and Asparaginase activity
L195_g048156, L195_g048336, L195_g049443, L195_g052450, L195_g057352, L195_g057568, L195_g027839, L195_g029362, L195_g029688, L195_g030077, L195_g030450, L195_g030523, L195_g030942, L195_g032306, L195_g032615, L195_g026307, L195_g033603, L195_g034348, L195_g037839, L195_g038027, L195_g038337, L195_g040373, L195_g041144, L195_g043020, L195_g043881, L195_g045181, L195_g046460, L195_g046468, L195_g015535, L195_g016180, L195_g017521, L195_g017741, L195_g012562, L195_g018687, L195_g020550, L195_g021167, L195_g021667, L195_g022707, L195_g026924, L195_g006085, L195_g006379, L195_g006420, L195_g006435, L195_g011768, L195_g011834, L195_g012033, L195_g012950, L195_g013072, L195_g013984, L195_g014449, L195_g014752 -> Methionine metabolic process, and Monobactam biosynthesis
L195_g049443, L195_g057568, L195_g027839, L195_g029688, L195_g030077, L195_g032306, L195_g033603, L195_g038337, L195_g041144, L195_g043881, L195_g045181, L195_g046468, L195_g016180, L195_g017521, L195_g012562, L195_g018687, L195_g020550, L195_g021167, L195_g021667, L195_g026924, L195_g006379, L195_g006435, L195_g011768, L195_g012950, L195_g013072, L195_g013984, L195_g014449, L195_g014752 -> Methionine metabolic process, and S-adenosylmethionine synthetase
L195_g049443, L195_g027839, L195_g029688, L195_g032306, L195_g033603, L195_g041144, L195_g045181, L195_g046468, L195_g016180, L195_g017521, L195_g012562, L195_g018687, L195_g020550, L195_g021667, L195_g026924, L195_g006379, L195_g006435, L195_g011768, L195_g013072, L195_g013984, L195_g014449, L195_g014752 -> Mixed, incl. S-methyltransferase activity, and Cys/Met metabolism, pyridoxal phosphate-dependent enzyme
L195_g027839, L195_g032306, L195_g033603, L195_g046468, L195_g017521, L195_g018687, L195_g020550, L195_g021667, L195_g026924, L195_g006379, L195_g006435, L195_g013072, L195_g013984, L195_g014449 -> S-methyltransferase activity, and Cys/Met metabolism PLP-dependent enzyme
L195_g017521, L195_g020550, L195_g006435, L195_g013072, L195_g013984, L195_g014449 -> S-methyltransferase activity, and S-adenosylmethionine synthetase
L195_g027839, L195_g032306, L195_g018687, L195_g026924, L195_g006379 -> Cys/Met metabolism PLP-dependent enzyme, and Methylenetetrahydrofolate reductase
L195_g048156, L195_g048336, L195_g052450, L195_g057352, L195_g030450, L195_g030523, L195_g026307, L195_g034348, L195_g038027, L195_g040373, L195_g043020, L195_g046460, L195_g015535, L195_g017741, L195_g022707, L195_g006085, L195_g006420, L195_g011834, L195_g012033 -> Threonine biosynthetic process, and Dihydrodipicolinate reductase
L195_g048156, L195_g048336, L195_g038027, L195_g040373, L195_g015535, L195_g017741, L195_g022707, L195_g006085, L195_g006420, L195_g011834, L195_g012033 -> Threonine biosynthetic process, and GHMP kinases C terminal
L195_g048156, L195_g048336, L195_g038027, L195_g017741, L195_g006085, L195_g012033 -> Bifunctional aspartokinase/homoserine dehydrogenase, and Aspartate-semialdehyde dehydrogenase activity
L195_g040373, L195_g015535, L195_g022707, L195_g006420, L195_g011834 -> Aspartate kinase, and Semialdehyde dehydrogenase, NAD-binding
L195_g027613, L195_g028160, L195_g034339, L195_g037447, L195_g043780, L195_g046539, L195_g019442, L195_g005953, L195_g007775, L195_g009725, L195_g012380 -> Amino acid salvage, and L-tyrosine aminotransferase activity
L195_g027613, L195_g043780, L195_g046539, L195_g009725, L195_g012380 -> Acireductone synthase activity, and Acireductone dioxygenase (Ni2+-requiring) activity
L195_g034339, L195_g037447, L195_g019442, L195_g005953, L195_g007775 -> AraC-like ligand binding domain, and L-tyrosine aminotransferase activity
L195_g040371, L195_g018054, L195_g018277, L195_g023889, L195_g005826 -> tRNA C5-cytosine methylation, and S-adenosylmethionine synthetase
L195_g048286, L195_g048709, L195_g049711, L195_g059763, L195_g054057, L195_g062331, L195_g054919, L195_g056519, L195_g036894, L195_g027007, L195_g029948, L195_g037109, L195_g041074, L195_g041215, L195_g042200, L195_g042275, L195_g043224, L195_g043336, L195_g046001, L195_g046970, L195_g015407, L195_g015451, L195_g015437, L195_g016491, L195_g016904, L195_g017576, L195_g017961, L195_g018901, L195_g022346, L195_g025760, L195_g000481, L195_g001346, L195_g002257, L195_g002324, L195_g004998, L195_g007032, L195_g008356, L195_g010875, L195_g011262, L195_g011492, L195_g012254, L195_g012473, L195_g012940, L195_g012951, L195_g013110, L195_g014525 -> Cysteine biosynthetic process from serine, and NADPH-hemoprotein reductase activity
L195_g048709, L195_g059763, L195_g054057, L195_g062331, L195_g056519, L195_g036894, L195_g027007, L195_g037109, L195_g042200, L195_g043336, L195_g046001, L195_g046970, L195_g015407, L195_g016491, L195_g022346, L195_g002257, L195_g004998, L195_g010875, L195_g011492, L195_g012254, L195_g012473, L195_g012951, L195_g013110, L195_g014525 -> Cysteine formation from homocysteine, and NADPH-hemoprotein reductase activity
L195_g048709, L195_g059763, L195_g054057, L195_g062331, L195_g056519, L195_g036894, L195_g027007, L195_g037109, L195_g043336, L195_g046970, L195_g015407, L195_g016491, L195_g022346, L195_g002257, L195_g004998, L195_g011492, L195_g012951, L195_g013110 -> Cysteine formation from homocysteine, and NADPH-hemoprotein reductase activity
L195_g048709, L195_g059763, L195_g054057, L195_g056519, L195_g036894, L195_g027007, L195_g043336, L195_g015407, L195_g016491, L195_g022346, L195_g002257, L195_g012951 -> NADPH-hemoprotein reductase activity, and Cysteine formation from homocysteine
L195_g048709, L195_g036894, L195_g027007, L195_g043336, L195_g012951 -> NADPH-hemoprotein reductase activity, and Methionine catabolic process
L195_g059763, L195_g054057, L195_g056519, L195_g022346, L195_g002257 -> Mixed, incl. Flavodoxin, and Methionine catabolic process
L195_g048286, L195_g049711, L195_g054919, L195_g029948, L195_g041074, L195_g041215, L195_g042275, L195_g043224, L195_g015451, L195_g015437, L195_g016904, L195_g017576, L195_g017961, L195_g018901, L195_g025760, L195_g000481, L195_g001346, L195_g002324, L195_g007032, L195_g008356, L195_g011262, L195_g012940 -> Cysteine biosynthetic process from serine, and Selenium binding
L195_g049711, L195_g041074, L195_g041215, L195_g043224, L195_g015451, L195_g015437, L195_g016904, L195_g017576, L195_g018901, L195_g025760, L195_g000481, L195_g001346, L195_g002324, L195_g007032, L195_g008356, L195_g012940 -> Cysteine biosynthetic process from serine, and Peptidase M1, alanyl aminopeptidase
L195_g049711, L195_g041215, L195_g015451, L195_g016904, L195_g025760, L195_g001346, L195_g002324, L195_g007032, L195_g008356, L195_g012940 -> Serine O-acetyltransferase, and Cysteine synthase activity
L195_g041215, L195_g016904, L195_g002324, L195_g007032, L195_g012940 -> Serine O-acetyltransferase, and Cystathionine beta-lyase activity
L195_g043224, L195_g015437, L195_g017576, L195_g018901, L195_g000481 -> Mixed, incl. Cysteine catabolic process, and Peptidase M1, alanyl aminopeptidase
L195_g049296, L195_g049969, L195_g050734, L195_g051814, L195_g052828, L195_g027232, L195_g027527, L195_g028598, L195_g030231, L195_g031834, L195_g033055, L195_g039013, L195_g039650, L195_g039877, L195_g040681, L195_g043811, L195_g044621, L195_g045611, L195_g015459, L195_g018817, L195_g019269, L195_g022023, L195_g022883, L195_g023828, L195_g025140, L195_g025867, L195_g000190, L195_g004706, L195_g004725, L195_g006677, L195_g006970, L195_g008683, L195_g008986, L195_g009516, L195_g009719, L195_g010495, L195_g011946, L195_g013718 -> Mixed, incl. tRNA methyltransferase complex, and tRNA dihydrouridine synthesis
L195_g048417, L195_g049881, L195_g058529, L195_g051054, L195_g051739, L195_g032139, L195_g053538, L195_g061746, L195_g063314, L195_g027605, L195_g027922, L195_g029270, L195_g029677, L195_g030457, L195_g031470, L195_g033054, L195_g033242, L195_g034379, L195_g035453, L195_g035595, L195_g036411, L195_g040045, L195_g044596, L195_g045004, L195_g047802, L195_g015969, L195_g017837, L195_g018126, L195_g018718, L195_g020058, L195_g011292, L195_g023232, L195_g023544, L195_g024519, L195_g024796, L195_g025916, L195_g000208, L195_g000327, L195_g005094, L195_g005581, L195_g005724, L195_g006084, L195_g006524, L195_g003840, L195_g006797, L195_g008714, L195_g009754, L195_g010163, L195_g011543, L195_g012088, L195_g012148, L195_g012398, L195_g012469, L195_g013202, L195_g013733 -> Phenylalanine, tyrosine and tryptophan biosynthesis
L195_g049881, L195_g027605, L195_g030457, L195_g031470, L195_g034379, L195_g035453, L195_g035595, L195_g036411, L195_g044596, L195_g045004, L195_g015969, L195_g017837, L195_g018126, L195_g018718, L195_g025916, L195_g000208, L195_g005581, L195_g006084, L195_g006524, L195_g003840, L195_g006797, L195_g009754, L195_g010163, L195_g012148, L195_g013202, L195_g013733 -> Phenylalanine, tyrosine and tryptophan biosynthesis
L195_g049881, L195_g027605, L195_g030457, L195_g034379, L195_g035453, L195_g036411, L195_g044596, L195_g045004, L195_g017837, L195_g018126, L195_g018718, L195_g000208, L195_g005581, L195_g006084, L195_g003840, L195_g006797, L195_g009754, L195_g010163, L195_g012148, L195_g013202, L195_g013733 -> Aromatic amino acid family biosynthetic process, prephenate pathway, and Chorismate mutase activity
L195_g030457, L195_g035453, L195_g036411, L195_g044596, L195_g045004, L195_g018126, L195_g018718, L195_g000208, L195_g005581, L195_g006084, L195_g003840, L195_g009754, L195_g010163, L195_g012148, L195_g013202, L195_g013733 -> Aromatic amino acid family biosynthetic process, prephenate pathway, and Chorismate mutase activity
L195_g030457, L195_g035453, L195_g036411, L195_g044596, L195_g045004, L195_g018126, L195_g006084, L195_g009754, L195_g010163, L195_g013202, L195_g013733 -> Aromatic amino acid family biosynthetic process, prephenate pathway, and Chorismate mutase activity
L195_g035453, L195_g036411, L195_g045004, L195_g018126, L195_g006084, L195_g010163 -> Mixed, incl. Arogenate dehydrogenase 1/2, and Chorismate mutase activity
L195_g049296, L195_g049969, L195_g050734, L195_g051814, L195_g052828, L195_g027232, L195_g027527, L195_g031834, L195_g033055, L195_g039650, L195_g039877, L195_g040681, L195_g043811, L195_g044621, L195_g045611, L195_g015459, L195_g019269, L195_g022023, L195_g022883, L195_g023828, L195_g025140, L195_g000190, L195_g004706, L195_g004725, L195_g006677, L195_g006970, L195_g008683, L195_g008986, L195_g009516, L195_g009719, L195_g010495, L195_g011946, L195_g013718 -> tRNA methyltransferase complex, and tRNA methyltransferase activity
L195_g018718, L195_g000208, L195_g005581, L195_g003840, L195_g012148 -> Mixed, incl. Pyridoxal-phosphate binding site, and Tyrosine/nicotianamine aminotransferase
L195_g049296, L195_g049969, L195_g051814, L195_g052828, L195_g027232, L195_g027527, L195_g033055, L195_g039650, L195_g039877, L195_g040681, L195_g043811, L195_g045611, L195_g015459, L195_g019269, L195_g022023, L195_g023828, L195_g025140, L195_g004706, L195_g004725, L195_g006677, L195_g006970, L195_g008683, L195_g008986, L195_g009516, L195_g009719, L195_g011946, L195_g013718 -> tRNA methyltransferase complex, and tRNA methyltransferase activity
L195_g048417, L195_g051054, L195_g051739, L195_g032139, L195_g053538, L195_g063314, L195_g027922, L195_g029270, L195_g029677, L195_g033054, L195_g033242, L195_g040045, L195_g047802, L195_g020058, L195_g011292, L195_g023232, L195_g023544, L195_g024519, L195_g024796, L195_g000327, L195_g005094, L195_g005724, L195_g008714, L195_g011543, L195_g012088, L195_g012469 -> Tryptophan biosynthetic process, and GMP synthase activity
